DNA replication in Thiosulfatimonas sediminis

Class: Genetic information processing. Proteins placed by automatic annotation (unreviewed entries).

Member: ribonucleoside-diphosphate reductase (EC 1.17.4.1). Genes: nrdA (THMIRHAS_05660, A0A6F8PST4)
  a 2'-deoxyribonucleoside 5'-diphosphate + [thioredoxin]-disulfide + H2O = a ribonucleoside 5'-diphosphate + [thioredoxin]-dithiol [RHEA:23252]
Other members. Genes: nrdB (THMIRHAS_05300, A0A6F8PSZ6)
